Mycobactin biosynthesis in Kocuria palustris PEL

Class: Siderophore biosynthesis. Proteins placed by automatic annotation (unreviewed entries).

Member: L-lysine N(6)-monooxygenase (NADPH) (EC 1.14.13.59). Genes: C884_00712 (M2XTU1)
  L-lysine + NADPH + O2 = N(6)-hydroxy-L-lysine + NADP(+) + H2O [RHEA:23228]
Other members. Genes: C884_00710 (M2XAW9)
